Organism: Chelativorans AA-79, genome GCF_029457495.1 (Alphaproteobacteria); 15 of 15 orthologous groups of one pathway present.

- AccA, Acetyl-CoA carboxylase alpha subunit (COG0825; EC 6.4.1.2): PVE73_RS03710 (WP_277365654.1, 316 aa)
- AccB, Biotin carboxyl carrier protein (COG0511): PVE73_RS13080 (WP_277362673.1, 156 aa), PVE73_RS13515 (WP_277362750.1, 465 aa), PVE73_RS13840 (WP_277362810.1, 80 aa)
- AccC, Biotin carboxylase (COG0439; EC 6.3.4.14): PVE73_RS13075 (WP_277362672.1, 447 aa)
- AccD, Acetyl-CoA carboxylase beta subunit (COG0777; EC 6.4.1.2): PVE73_RS19025 (WP_277363745.1, 308 aa)
- FabD, Malonyl CoA-acyl carrier protein transacylase (COG0331; EC 2.3.1.39): PVE73_RS16120 (WP_277363217.1, 313 aa)
- FabH, 3-oxoacyl-[acyl-carrier-protein] synthase III (COG0332; EC 2.3.1.41;EC 2.3.1.180): PVE73_RS10505 (WP_277366886.1, 394 aa), PVE73_RS15135 (WP_277363044.1, 323 aa)
- FabG, 3-oxoacyl-[acyl-carrier-protein] reductase (COG1028; EC 1.1.1.100): PVE73_RS00500 (WP_277365066.1, 248 aa), PVE73_RS00525 (WP_277365071.1, 255 aa), PVE73_RS01750 (WP_277365296.1, 260 aa), PVE73_RS01845 (WP_277365315.1, 246 aa), PVE73_RS01975 (WP_277365336.1, 263 aa), PVE73_RS02310 (WP_277365395.1, 277 aa), PVE73_RS02350 (WP_277365403.1, 245 aa), PVE73_RS02600 (WP_277365447.1, 240 aa), PVE73_RS03355 (WP_277365589.1, 261 aa), PVE73_RS04370 (WP_277365770.1, 237 aa), PVE73_RS04405 (WP_277365775.1, 252 aa), PVE73_RS06080 (WP_277366092.1, 257 aa), PVE73_RS06085 (WP_277366093.1, 258 aa), PVE73_RS06110 (WP_277366096.1, 250 aa), PVE73_RS06175 (WP_277366109.1, 253 aa), PVE73_RS07020 (WP_277366256.1, 310 aa), PVE73_RS07030 (WP_277366258.1, 262 aa), PVE73_RS07285 (WP_277366304.1, 256 aa), PVE73_RS08285 (WP_277367385.1, 248 aa), PVE73_RS08380 (WP_277366498.1, 252 aa), PVE73_RS08475 (WP_277366516.1, 283 aa), PVE73_RS08665 (WP_277366551.1, 229 aa), PVE73_RS08690 (WP_277366555.1, 254 aa), PVE73_RS09115 (WP_277366629.1, 256 aa), PVE73_RS09170 (WP_277366640.1, 229 aa), PVE73_RS10055 (WP_277366804.1, 288 aa), PVE73_RS11000 (WP_277366971.1, 283 aa), PVE73_RS11970 (WP_277367128.1, 259 aa), PVE73_RS12220 (WP_277367173.1, 247 aa), PVE73_RS13795 (WP_277362802.1, 257 aa), PVE73_RS13800 (WP_277362803.1, 248 aa), PVE73_RS15550 (WP_277363117.1, 257 aa), PVE73_RS15995 (WP_277363195.1, 252 aa), PVE73_RS16115 (WP_277363216.1, 245 aa), PVE73_RS16185 (WP_277363229.1, 248 aa), PVE73_RS16910 (WP_277363358.1, 247 aa), PVE73_RS16960 (WP_277363367.1, 243 aa), PVE73_RS18005 (WP_277367499.1, 73 aa), PVE73_RS18130 (WP_277363582.1, 265 aa), PVE73_RS18425 (WP_277363634.1, 264 aa), PVE73_RS18440 (WP_277363637.1, 260 aa), PVE73_RS18535 (WP_277363654.1, 249 aa), PVE73_RS21680 (WP_277364230.1, 262 aa), PVE73_RS21865 (WP_277364266.1, 251 aa), PVE73_RS21870 (WP_277364267.1, 235 aa), PVE73_RS22215 (WP_277364334.1, 258 aa), PVE73_RS22375 (WP_277364364.1, 251 aa), PVE73_RS22445 (WP_277364377.1, 257 aa), PVE73_RS22610 (WP_277364407.1, 248 aa), PVE73_RS22675 (WP_277364420.1, 700 aa), PVE73_RS22985 (WP_277364473.1, 262 aa), PVE73_RS23525 (WP_277364569.1, 262 aa), PVE73_RS23580 (WP_277364580.1, 255 aa), PVE73_RS23835 (WP_277364622.1, 313 aa), PVE73_RS24415 (WP_277364722.1, 247 aa), PVE73_RS24450 (WP_277367567.1, 250 aa), PVE73_RS25450 (WP_277364901.1, 249 aa), PVE73_RS26445 (WP_158083542.1, 258 aa), PVE73_RS26465 (WP_277367765.1, 255 aa), PVE73_RS27350 (WP_009450585.1, 259 aa), PVE73_RS27405 (WP_277367915.1, 254 aa), PVE73_RS27410 (WP_277367916.1, 247 aa), PVE73_RS27435 (WP_277367921.1, 255 aa), PVE73_RS27455 (WP_277367925.1, 263 aa), PVE73_RS27470 (WP_277367928.1, 276 aa), PVE73_RS27540 (WP_277367935.1, 293 aa)
- FabA, 3-hydroxymyristoyl/3-hydroxydecanoyl-[acyl carrier protein] dehydratase (COG0764; EC 4.2.1.59): PVE73_RS12890 (WP_277367443.1, 156 aa), PVE73_RS25140 (WP_277364850.1, 170 aa)
- FabI, Enoyl-[acyl-carrier-protein] reductase (COG0623; EC 1.3.1.9): PVE73_RS17315 (WP_277363432.1, 272 aa), PVE73_RS25130 (WP_277364848.1, 276 aa)
- FabB, 3-oxoacyl-[acyl-carrier-protein] synthase (COG0304; EC 2.3.1.41): PVE73_RS11200 (WP_277367008.1, 422 aa), PVE73_RS11205 (WP_277367009.1, 394 aa), PVE73_RS16105 (WP_277363215.1, 418 aa), PVE73_RS25135 (WP_277364849.1, 406 aa)
- PaaJ, Acetyl-CoA acetyltransferase (COG0183; EC 2.3.1.9): PVE73_RS00995 (WP_277365158.1, 389 aa), PVE73_RS02595 (WP_277365446.1, 393 aa), PVE73_RS04205 (WP_277365740.1, 401 aa), PVE73_RS10990 (WP_277366969.1, 462 aa), PVE73_RS24105 (WP_277364670.1, 402 aa), PVE73_RS26330 (WP_277367751.1, 364 aa), PVE73_RS27560 (WP_277367962.1, 369 aa)
- FadB, 3-hydroxyacyl-CoA dehydrogenase (COG1250; EC 1.1.1.35): PVE73_RS03810 (WP_277367333.1, 293 aa), PVE73_RS07015 (WP_277366255.1, 311 aa), PVE73_RS10995 (WP_277366970.1, 708 aa), PVE73_RS22005 (WP_277364294.1, 690 aa), PVE73_RS23850 (WP_277364625.1, 688 aa), PVE73_RS24100 (WP_277364669.1, 740 aa), PVE73_RS27615 (WP_277367949.1, 293 aa)
- CaiD, Enoyl-CoA hydratase/carnithine racemase (COG1024; EC 4.2.1.17;EC 4.2.1.149): PVE73_RS06185 (WP_277366111.1, 263 aa), PVE73_RS10995 (WP_277366970.1, 708 aa), PVE73_RS12120 (WP_277367156.1, 273 aa), PVE73_RS15215 (WP_277363060.1, 350 aa), PVE73_RS17340 (WP_277363436.1, 250 aa), PVE73_RS22005 (WP_277364294.1, 690 aa), PVE73_RS22020 (WP_277364297.1, 253 aa), PVE73_RS23815 (WP_277364618.1, 260 aa), PVE73_RS23850 (WP_277364625.1, 688 aa), PVE73_RS24100 (WP_277364669.1, 740 aa), PVE73_RS25860 (WP_277364974.1, 257 aa), PVE73_RS27550 (WP_277367937.1, 259 aa), PVE73_RS27610 (WP_277367948.1, 274 aa), PVE73_RS27620 (WP_277367950.1, 262 aa), PVE73_RS27630 (WP_277367952.1, 263 aa), PVE73_RS27655 (WP_277367957.1, 260 aa)
- CaiA, Acyl-CoA dehydrogenase (COG1960; EC 1.3.99.-): PVE73_RS01470 (WP_277365244.1, 388 aa), PVE73_RS03805 (WP_277365671.1, 771 aa), PVE73_RS05940 (WP_277366065.1, 398 aa), PVE73_RS06170 (WP_277366108.1, 573 aa), PVE73_RS11145 (WP_277366997.1, 387 aa), PVE73_RS12725 (WP_277367268.1, 553 aa), PVE73_RS16455 (WP_277363279.1, 387 aa), PVE73_RS17345 (WP_277363437.1, 590 aa), PVE73_RS18565 (WP_277363660.1, 386 aa), PVE73_RS22010 (WP_277364295.1, 395 aa), PVE73_RS22015 (WP_277364296.1, 353 aa), PVE73_RS24110 (WP_277364671.1, 598 aa), PVE73_RS27545 (WP_277367936.1, 380 aa), PVE73_RS27575 (WP_277367941.1, 385 aa), PVE73_RS27580 (WP_277367942.1, 347 aa), PVE73_RS27635 (WP_277367953.1, 356 aa), PVE73_RS27640 (WP_277367954.1, 379 aa)
- AcpP, Acyl carrier protein (COG0236): PVE73_RS06590 (WP_277366188.1, 89 aa), PVE73_RS11210 (WP_277367010.1, 94 aa), PVE73_RS16110 (WP_011581104.1, 78 aa)

Pathway or system: Fatty acids biosynthesis.
